L-valine biosynthesis in Robertkochia marina

Class: Amino-acid biosynthesis. Proteins placed by automatic annotation (unreviewed entries).

Sub-pathway: L-valine from pyruvate
Step 1 of 4: acetolactate synthase (EC 2.2.1.6). Genes: ilvB (E7Z59_08535, A0A4S3LZX9), ilvN (E7Z59_08540, A0A4S3M105)
  2 pyruvate + H(+) = (2S)-2-acetolactate + CO2 [RHEA:25249]
Step 2 of 4: ketol-acid reductoisomerase (NADP(+)) (EC 1.1.1.86); ketol-acid reductoisomerase [NAD(P)(+)] (EC 1.1.1.383). Genes: ilvC (E7Z59_08545, A0A4S3LZZ7)
  (2R)-2,3-dihydroxy-3-methylbutanoate + NADP(+) = (2S)-2-acetolactate + NADPH + H(+) [RHEA:22068]
  (2R,3R)-2,3-dihydroxy-3-methylpentanoate + NADP(+) = (S)-2-ethyl-2-hydroxy-3-oxobutanoate + NADPH + H(+) [RHEA:13493]
Step 3 of 4: dihydroxy-acid dehydratase (EC 4.2.1.9). Genes: ilvD (E7Z59_08530, A0A4S3M033)
  (2R,3R)-2,3-dihydroxy-3-methylpentanoate = (S)-3-methyl-2-oxopentanoate + H2O [RHEA:27694]
  (2R)-2,3-dihydroxy-3-methylbutanoate = 3-methyl-2-oxobutanoate + H2O [RHEA:24809]
Step 4 of 4: branched-chain-amino-acid transaminase (EC 2.6.1.42). Genes: E7Z59_06740 (A0A4S3M080)
  L-valine + 2-oxoglutarate = 3-methyl-2-oxobutanoate + L-glutamate [RHEA:24813]
  L-isoleucine + 2-oxoglutarate = (S)-3-methyl-2-oxopentanoate + L-glutamate [RHEA:24801]
  L-leucine + 2-oxoglutarate = 4-methyl-2-oxopentanoate + L-glutamate [RHEA:18321]
